Organism: Homo sapiens
Modification: phosphorylation
Evidence: text mining, prediction, high-throughput screens or automatic expansion of pathway diagrams; not curated as such by hand; the effect may be indirect

Proteins and sites reported downstream:
STK3: Thr180 [REACH; PMID 29063833]

Upstream protein: STRIP1
Protein name: Striatin-interacting protein 1